Organism: Nostoc edaphicum CCNP1411. Proteins placed by automatic annotation (unreviewed entries).

Sub-pathway: L-cysteine from L-serine
Step 1 of 2: serine O-acetyltransferase (EC 2.3.1.30). Genes: cysE (HUN01_04085, A0A7D7LAW5)
  L-serine + acetyl-CoA = O-acetyl-L-serine + CoA [RHEA:24560]

Pathway: L-cysteine biosynthesis (amino-acid biosynthesis) in Nostoc edaphicum CCNP1411.
